# Nucleotide excision repair - Terrisporobacter vanillatitrophus
KEGG pathway tvt03420
Organism: Terrisporobacter vanillatitrophus (Prokaryotes > Bacteria > Clostridia > Terrisporobacter)
Derived from the reference map by orthology, which does not show that the pathway is active here.
Only part of this genome's gene assignments is listed here.
Class: Genetic Information Processing > Replication and repair

[Genes]
  ligA (TVTCOM_03460): DNA ligase (NAD+) [K01972; EC 6.5.1.2]
  polA (TVTCOM_32480): DNA polymerase I [K02335; EC 2.7.7.7]
  pcrA_1 (TVTCOM_02710): ATP-dependent DNA helicase UvrD/PcrA/SRS2 [K03657; EC 5.6.2.4]
  helD (TVTCOM_16830): ATP-dependent DNA helicase UvrD/PcrA/SRS2 [K03657; EC 5.6.2.4]
  pcrA_3 (TVTCOM_34190): ATP-dependent DNA helicase UvrD/PcrA/SRS2 [K03657; EC 5.6.2.4]
  yjcD (TVTCOM_35980): ATP-dependent DNA helicase UvrD/PcrA/SRS2 [K03657; EC 5.6.2.4]
  uvrB (TVTCOM_36960): excinuclease ABC subunit B [K03702]
  mfd (TVTCOM_02110): transcription-repair coupling factor (superfamily II helicase) [K03723; EC 5.6.2.4]
  dinG_4 (TVTCOM_29990): DNA excision repair protein ERCC-2 [K10844; EC 5.6.2.3]
